Organism: Dioscorea dumetorum
Source: MapMan bin assignment (PLAZA 5.0)

Genes assigned to this bin (3):
- DDU049G0447
- DDU467G0003
- DDU550G0340

MapMan bin: Protein modification > phosphorylation > protein serine/threonine phosphatase superfamily > PPP Fe-Zn-dependent phosphatase families > PP2A-class  phosphatase complexes > scaffold component A
Identifier: 18.4.25.1.2.1
Parent bin: Protein modification > phosphorylation > protein serine/threonine phosphatase superfamily > PPP Fe-Zn-dependent phosphatase families > PP2A-class  phosphatase complexes
